CDP-diacylglycerol biosynthesis in Verruconis gallopava

Class: Phospholipid metabolism. Proteins placed by automatic annotation (unreviewed entries).

Sub-pathway: CDP-diacylglycerol from sn-glycerol 3-phosphate
Step 3 of 3: phosphatidate cytidylyltransferase (EC 2.7.7.41). Genes: PV09_00774 (A0A0D2AQ97)
  a 1,2-diacyl-sn-glycero-3-phosphate + CTP + H(+) = a CDP-1,2-diacyl-sn-glycerol + diphosphate [RHEA:16229]

Not placed at a step:
Other members. Genes: PV09_01627 (A0A0D2ALN9)
